MapMan bin: Photosynthesis > photophosphorylation > photosystem II > assembly > assembly factor (LPA2)
Species: Salvia bowleyana
Database: MapMan bin assignment (PLAZA 5.0)
Identifier: 1.1.1.3.2
Parent bin: Photosynthesis > photophosphorylation > photosystem II > assembly

Genes assigned to this bin (1):
- SalBow4G2286
